GDP-alpha-D-mannose biosynthesis in Escherichia coli O83:H1 str. NRG 857C

Class: Nucleotide-sugar biosynthesis. Proteins placed by automatic annotation (unreviewed entries).

Sub-pathway: GDP-alpha-D-mannose from alpha-D-mannose 1-phosphate (GTP route)
Step 1 of 1: mannose-1-phosphate guanylyltransferase (EC 2.7.7.13). Genes: NRG857_10420 (A0A0H3EIW2)
  alpha-D-mannose 1-phosphate + GTP + H(+) = GDP-alpha-D-mannose + diphosphate [RHEA:15229]
